Pentose and glucuronate interconversions - Bremerella volcania
KEGG pathway bvo00040
Organism: Bremerella volcania (Prokaryotes > Bacteria > Planctomycetota > Bremerella)
Derived from the reference map by orthology, which does not show that the pathway is active here.
Class: Metabolism > Carbohydrate metabolism

Reactions:
- UDP-glucose <=> UDP-glucuronate. UDP-glucose + H2O + 2 NAD+ <=> UDP-glucuronate + 2 NADH + 2 H+ (R00286, EC 1.1.1.22). Catalysed by UDPglucose 6-dehydrogenase: tuaD (Pan97_12960).
- Xylitol <=> D-Xylulose. Xylitol + NAD+ <=> D-Xylulose + NADH + H+ (R01896, EC 1.1.1.14). Catalysed by L-iditol 2-dehydrogenase: gutB (Pan97_27970), gatD_2 (Pan97_34340).
- D-Xylulose <=> D-Xylulose 5-phosphate. ATP + D-Xylulose <=> ADP + D-Xylulose 5-phosphate (R01639, EC 2.7.1.17). Catalysed by xylulokinase: xylB (Pan97_36970).
- D-Glucuronate <=> D-Fructuronate (R01482, EC 5.3.1.12). Catalysed by glucuronate isomerase: Pan97_44280.
- D-Galacturonate <=> D-Tagaturonate (R01983, EC 5.3.1.12). Catalysed by glucuronate isomerase: Pan97_44280.
- L-Xylulose <=> L-Xylulose 1-phosphate. ATP + L-Xylulose <=> ADP + L-Xylulose 1-phosphate (R01902, EC 2.7.1.5). Catalysed by rhamnulokinase: rhaB (Pan97_37320).
- 2-Dehydro-3-deoxy-D-xylonate <=> Pyruvate. 2-Dehydro-3-deoxy-D-xylonate <=> Pyruvate + Glycolaldehyde (R01782, EC 4.1.2.28). Catalysed by 2-dehydro-3-deoxy-D-pentonate aldolase: dapA_1 (Pan97_09440), yagE (Pan97_26400).
- 2-Dehydro-3-deoxy-D-xylonate => 2,5-Dioxopentanoate. 2-Dehydro-3-deoxy-D-xylonate <=> 2,5-Dioxopentanoate + H2O (R09186, EC 4.2.1.141). Catalysed by 2-dehydro-3-deoxy-D-arabinonate dehydratase: Pan97_46530.
- 2,5-Dioxopentanoate => 2-Oxoglutarate. 2,5-Dioxopentanoate + NADP+ + H2O <=> 2-Oxoglutarate + NADPH + H+ (R00264, EC 1.2.1.26). Catalysed by 2,5-dioxopentanoate dehydrogenase: aldH (Pan97_46520).
- D-Xylose <=> D-Xylulose (R01432, EC 5.3.1.5). Catalysed by xylose isomerase: xylA (Pan97_15070).
- D-Ribulose 5-phosphate <=> D-Xylulose 5-phosphate (R01529, EC 5.1.3.1). Catalysed by ribulose-phosphate 3-epimerase: rpe_1 (Pan97_06670), rpe_3 (Pan97_48480).
- D-Ribulose <=> D-Ribulose 5-phosphate. ATP + D-Ribulose <=> ADP + D-Ribulose 5-phosphate (R01526, EC 2.7.1.47). Catalysed by D-ribulokinase: araB_1 (Pan97_26380).
- D-Ribulose 1-phosphate <=> Glycerone phosphate + Glycolaldehyde (R12696, EC 4.1.2.17). Catalysed by L-fuculose-phosphate aldolase: mtnB_2 (Pan97_35920).
- L-Ribulose 5-phosphate <=> L-Xylulose 5-phosphate (R03244, EC 5.1.3.22). Catalysed by L-ribulose-5-phosphate 3-epimerase: ulaE_1 (Pan97_13380), Pan97_15450.
- L-Ribulose 5-phosphate <=> D-Xylulose 5-phosphate (R05850, EC 5.1.3.4). Catalysed by L-ribulose-5-phosphate 4-epimerase: ulaF (Pan97_06660).
